NAD biosynthesis in Pantoea ananatis LMG 20103

Genome GCF_000025405.2 (Gammaproteobacteria); 9 of 9 orthologous groups present.

- NadB, Aspartate oxidase (COG0029; EC 1.4.3.16): PANA_RS14725 (WP_041458014.1, 553 aa)
  L-aspartate + O2 = iminosuccinate + H2O2
- NadA, Quinolinate synthase (COG0379; EC 2.5.1.72): PANA_RS06140 (WP_013025081.1, 353 aa)
  iminosuccinate + dihydroxyacetone phosphate = quinolinate + phosphate + 2 H2O + H(+)
- NadC, Nicotinate-nucleotide pyrophosphorylase (COG0157; EC 2.4.2.19): PANA_RS03795 (WP_041457474.1, 298 aa)
  nicotinate beta-D-ribonucleotide + CO2 + diphosphate = quinolinate + 5-phospho-alpha-D-ribose 1-diphosphate + 2 H(+)
- PncB, Nicotinate phosphoribosyltransferase (COG1488; EC 6.3.4.21): PANA_RS07015 (WP_028714994.1, 401 aa)
  5-phospho-alpha-D-ribose 1-diphosphate + nicotinate + ATP + H2O = nicotinate beta-D-ribonucleotide + ADP + phosphate + diphosphate
- NadD, Nicotinate mononucleotide adenylyltransferase (COG1057; EC 2.7.7.18): PANA_RS05770 (WP_041457535.1, 213 aa)
  nicotinate beta-D-ribonucleotide + ATP + H(+) = deamido-NAD(+) + diphosphate
- NadE, NAD+ synthase (COG0171; EC 6.3.1.5): PANA_RS08585 (WP_014605972.1, 274 aa)
  deamido-NAD(+) + NH4(+) + ATP = AMP + diphosphate + NAD(+) + H(+)
- NadR, Nicotinamide mononucleotide adenylyltransferase (COG1056; EC 2.7.7.1): PANA_RS03215 (WP_014595284.1, 412 aa)
  beta-nicotinamide D-ribonucleotide + ATP + H(+) = diphosphate + NAD(+)
- PncC, Nicotinamide mononucleotide deamidase (COG1546; EC 3.5.1.42): PANA_RS15415 (WP_013026906.1, 164 aa)
  beta-nicotinamide D-ribonucleotide + H2O = nicotinate beta-D-ribonucleotide + NH4(+)
- NadR3, Ribosylnicotinamide kinase (COG3172; EC 2.7.1.22): PANA_RS03215 (WP_014595284.1, 412 aa)
  beta-nicotinamide D-riboside + ATP = beta-nicotinamide D-ribonucleotide + ADP + H(+)
